Fatty acid biosynthesis in Trichinella murrelli

Class: Lipid metabolism. Proteins placed by automatic annotation (unreviewed entries).

Member: 3-hydroxyacyl-[acyl-carrier-protein] dehydratase (EC 4.2.1.59); 3-oxoacyl-[acyl-carrier-protein] reductase (EC 1.1.1.100); beta-ketoacyl-[acyl-carrier-protein] synthase I (EC 2.3.1.41); enoyl-[acyl-carrier-protein] reductase (NADPH, Re-specific) (EC 1.3.1.39); enoyl-[acyl-carrier-protein] reductase (EC 1.3.1.104); oleoyl-[acyl-carrier-protein] hydrolase (EC 3.1.2.14); [acyl-carrier-protein] S-acetyltransferase (EC 2.3.1.38). Genes: Fasn (T05_10590, A0A0V0TMM3)
  a (3R)-hydroxyacyl-[ACP] = a (2E)-enoyl-[ACP] + H2O [RHEA:13097]
  (3R)-hydroxydecanoyl-[ACP] = (2E)-decenoyl-[ACP] + H2O [RHEA:41860]
  a (3R)-hydroxyacyl-[ACP] + NADP(+) = a 3-oxoacyl-[ACP] + NADPH + H(+) [RHEA:17397]
  a fatty acyl-[ACP] + malonyl-[ACP] + H(+) = a 3-oxoacyl-[ACP] + holo-[ACP] + CO2 [RHEA:22836]
  octanoyl-[ACP] + malonyl-[ACP] + H(+) = 3-oxodecanoyl-[ACP] + holo-[ACP] + CO2 [RHEA:41852]
  dodecanoyl-[ACP] + malonyl-[ACP] + H(+) = 3-oxotetradecanoyl-[ACP] + holo-[ACP] + CO2 [RHEA:41884]
  tetradecanoyl-[ACP] + malonyl-[ACP] + H(+) = 3-oxohexadecanoyl-[ACP] + holo-[ACP] + CO2 [RHEA:41900]
  hexanoyl-[ACP] + malonyl-[ACP] + H(+) = 3-oxooctanoyl-[ACP] + holo-[ACP] + CO2 [RHEA:41836]
  decanoyl-[ACP] + malonyl-[ACP] + H(+) = 3-oxododecanoyl-[ACP] + holo-[ACP] + CO2 [RHEA:41868]
  butanoyl-[ACP] + malonyl-[ACP] + H(+) = 3-oxohexanoyl-[ACP] + holo-[ACP] + CO2 [RHEA:41820]
  a 2,3-saturated acyl-[ACP] + NADP(+) = a (2E)-enoyl-[ACP] + NADPH + H(+) [RHEA:22564]
  (3R)-hydroxyhexadecanoyl-[ACP] = (2E)-hexadecenoyl-[ACP] + H2O [RHEA:41908]
  (3R)-hydroxydodecanoyl-[ACP] = (2E)-dodecenoyl-[ACP] + H2O [RHEA:41876]
  (3R)-hydroxybutanoyl-[ACP] = (2E)-butenoyl-[ACP] + H2O [RHEA:41808]
  (3R)-hydroxyoctanoyl-[ACP] = (2E)-octenoyl-[ACP] + H2O [RHEA:41844]
  (3R)-hydroxytetradecanoyl-[ACP] = (2E)-tetradecenoyl-[ACP] + H2O [RHEA:41892]
  3-oxohexadecanoyl-[ACP] + NADPH + H(+) = (3R)-hydroxyhexadecanoyl-[ACP] + NADP(+) [RHEA:41904]
  (3R)-hydroxyhexanoyl-[ACP] = (2E)-hexenoyl-[ACP] + H2O [RHEA:41828]
  3-oxodecanoyl-[ACP] + NADPH + H(+) = (3R)-hydroxydecanoyl-[ACP] + NADP(+) [RHEA:41856]
  3-oxohexanoyl-[ACP] + NADPH + H(+) = (3R)-hydroxyhexanoyl-[ACP] + NADP(+) [RHEA:41824]
  hexadecanoyl-[ACP] + malonyl-[ACP] + H(+) = 3-oxooctadecanoyl-[ACP] + holo-[ACP] + CO2 [RHEA:41916]
  (2E)-butenoyl-[ACP] + NADPH + H(+) = butanoyl-[ACP] + NADP(+) [RHEA:41812]
  3-oxooctanoyl-[ACP] + NADPH + H(+) = (3R)-hydroxyoctanoyl-[ACP] + NADP(+) [RHEA:41840]
  3-oxobutanoyl-[ACP] + NADPH + H(+) = (3R)-hydroxybutanoyl-[ACP] + NADP(+) [RHEA:41804]
  (2E)-octenoyl-[ACP] + NADPH + H(+) = octanoyl-[ACP] + NADP(+) [RHEA:41848]
  (3R)-hydroxyoctadecanoyl-[ACP] = (2E)-octadecenoyl-[ACP] + H2O [RHEA:41924]
  acetyl-[ACP] + malonyl-[ACP] + H(+) = 3-oxobutanoyl-[ACP] + holo-[ACP] + CO2 [RHEA:41800]
  3-oxotetradecanoyl-[ACP] + NADPH + H(+) = (3R)-hydroxytetradecanoyl-[ACP] + NADP(+) [RHEA:41888]
  (2E)-decenoyl-[ACP] + NADPH + H(+) = decanoyl-[ACP] + NADP(+) [RHEA:41864]
  (2E)-dodecenoyl-[ACP] + NADPH + H(+) = dodecanoyl-[ACP] + NADP(+) [RHEA:41880]
  3-oxododecanoyl-[ACP] + NADPH + H(+) = (3R)-hydroxydodecanoyl-[ACP] + NADP(+) [RHEA:41872]
  (2E)-octadecenoyl-[ACP] + NADPH + H(+) = octadecanoyl-[ACP] + NADP(+) [RHEA:41928]
  tetradecanoyl-[ACP] + H2O = tetradecanoate + holo-[ACP] + H(+) [RHEA:30123]
  (2E)-tetradecenoyl-[ACP] + NADPH + H(+) = tetradecanoyl-[ACP] + NADP(+) [RHEA:41896]
  holo-[ACP] + acetyl-CoA = acetyl-[ACP] + CoA [RHEA:41788]
  hexadecanoyl-[ACP] + H2O = hexadecanoate + holo-[ACP] + H(+) [RHEA:41932]
  (2E)-hexenoyl-[ACP] + NADPH + H(+) = hexanoyl-[ACP] + NADP(+) [RHEA:41832]
  (2E)-hexadecenoyl-[ACP] + NADPH + H(+) = hexadecanoyl-[ACP] + NADP(+) [RHEA:41912]
  3-oxooctadecanoyl-[ACP] + NADPH + H(+) = (3R)-hydroxyoctadecanoyl-[ACP] + NADP(+) [RHEA:41920]
Member: very-long-chain 3-oxoacyl-CoA synthase (EC 2.3.1.199). Genes: elo-3 (T05_4051, A0A0V0TUT6), elo-3 (T05_3042, A0A0V0UDQ1)
  a very-long-chain acyl-CoA + malonyl-CoA + H(+) = a very-long-chain 3-oxoacyl-CoA + CO2 + CoA [RHEA:32727]
Other members. Genes: TSTA3 (T05_3939, A0A0V0U088)
